L-methionine biosynthesis via salvage pathway in Prevotella brunnea

Class: Amino-acid biosynthesis. Proteins placed by automatic annotation (unreviewed entries).

Other members. Genes: ETF27_02515 (A0A5C8GL54)
